# Steroid biosynthesis - Chenopodium album (lamb's quarters)
KEGG pathway calb00100
Organism: Chenopodium album (lamb's quarters)
Genes are placed on KEGG's reference pathway by orthology. The organism may not use every step.
Only part of this genome's gene assignments is listed here.
Class: Metabolism > Lipid metabolism

Reactions
beta-Sitosterol => Stigmasterol. beta-Sitosterol + NADPH + H+ + Oxygen <=> Stigmasterol + NADP+ + 2 H2O (R07489, EC 1.14.19.41). Catalysed by sterol 22-desaturase: LOC145569382 (145569382), LOC145580498 (145580498), LOC145598320 (145598320).
24-epi-Campesterol => Brassicasterol. 24-epi-Campesterol + NADPH + H+ + Oxygen <=> Brassicasterol + NADP+ + 2 H2O (R11097, EC 1.14.19.41). Catalysed by sterol 22-desaturase: LOC145569382, LOC145580498, LOC145598320.
Cholesterol ester => Cholesterol. Cholesterol ester + H2O <=> Cholesterol + Fatty acid (R01462, EC 3.1.1.13). Catalysed by lysosomal acid lipase/cholesteryl ester hydrolase: LOC145558262 (145558262), LOC145558928 (145558928), LOC145587389 (145587389), LOC145588221 (145588221), LOC145620970 (145620970).
